A KEGG organism pathway
Organism: Agrobacterium salinitolerans (Prokaryotes > Bacteria > Alphaproteobacteria > Agrobacterium)
Projected from a reference pathway through KEGG orthologs, so not all of it need apply to this organism.
Only part of this genome's gene assignments is listed here.

Reactions:
- Daidzin => Daidzein. Daidzin + H2O <=> Daidzein + beta-D-Glucose (R13051, EC 3.2.1.21). Catalysed by beta-glucosidase: CFBP5507_16900.
- Genistin => Genistein. Genistin + H2O <=> Genistein + beta-D-Glucose (R13052, EC 3.2.1.21). Catalysed by beta-glucosidase: CFBP5507_16900.
- Isoquercitrin => Quercetin. Isoquercitrin + H2O <=> Quercetin + beta-D-Glucose (R13065, EC 3.2.1.21). Catalysed by beta-glucosidase: CFBP5507_16900.
- Naringenin 7-O-beta-D-glucoside => Naringenin. Naringenin 7-O-beta-D-glucoside + H2O <=> Naringenin + beta-D-Glucose (R13081, EC 3.2.1.21). Catalysed by beta-glucosidase: CFBP5507_16900.

This pathway is Degradation of flavonoids - Agrobacterium salinitolerans.
KEGG pathway asal00946
Class: Metabolism > Biosynthesis of other secondary metabolites

Flavonoids are polyphenolic compounds with the C6-C3-C6 skeleton structure. Natural flavonoids, including their O-glycoside and C-glycoside forms, are synthesized as plant secondary metabolites and thus ubiquitously found in foods of plant origin. Because of the potential health benefits of dietary flavonoids, there has been much interest in characterizing the involvement of gut microbiome and identifying key metabolites and their interactions. For example, equol metabolized from soy products is known to have estrogenic activity.
